A KEGG organism pathway
Organism: Xanthomonas vesicatoria (Prokaryotes > Bacteria > other Gammaproteobacteria > Xanthomonas)
Projected from a reference pathway through KEGG orthologs, so not all of it need apply to this organism.

Reactions:
* 2-Oxo-2,3-dihydrofuran-5-acetate => 3-Oxoadipate. 2-Oxo-2,3-dihydrofuran-5-acetate + H2O <=> 3-Oxoadipate (R02991, EC 3.1.1.24). Catalysed by 3-oxoadipate enol-lactonase: BJD12_14585.
* 2-Hydroxy-2,4-pentadienoate => 4-Hydroxy-2-oxopentanoate. 2-Hydroxy-2,4-pentadienoate + H2O <=> 4-Hydroxy-2-oxopentanoate (R02601, EC 4.2.1.80). Catalysed by 2-keto-4-pentenoate hydratase: BJD12_13375.
* 3-Oxoadipyl-CoA => Succinyl-CoA + Acetyl-CoA. Succinyl-CoA + Acetyl-CoA <=> CoA + 3-Oxoadipyl-CoA (R00829, EC 2.3.1.16, 2.3.1.174). Catalysed by acetyl-CoA acyltransferase: BJD12_01490; 3-oxoadipyl-CoA thiolase: BJD12_14565.
* 3,4-Dihydroxybenzoate => 3-Carboxy-cis,cis-muconate. 3,4-Dihydroxybenzoate + Oxygen <=> 3-Carboxy-cis,cis-muconate (R01631, EC 1.13.11.3). Catalysed by protocatechuate 3,4-dioxygenase, alpha subunit: BJD12_14575; protocatechuate 3,4-dioxygenase, beta subunit: BJD12_14570.
* 3-Carboxy-cis,cis-muconate => 2-Carboxy-2,5-dihydro-5-oxofuran-2-acetate. 2-Carboxy-2,5-dihydro-5-oxofuran-2-acetate <=> 3-Carboxy-cis,cis-muconate (R03307, EC 5.5.1.2). Catalysed by 3-carboxy-cis,cis-muconate cycloisomerase: BJD12_14580.
* 2-Carboxy-2,5-dihydro-5-oxofuran-2-acetate <=> 2-Oxo-2,3-dihydrofuran-5-acetate. 2-Carboxy-2,5-dihydro-5-oxofuran-2-acetate <=> 2-Oxo-2,3-dihydrofuran-5-acetate + CO2 (R03470, EC 4.1.1.44). Catalysed by 4-carboxymuconolactone decarboxylase: BJD12_14590.
* Parapyruvate => Pyruvate. Parapyruvate <=> 2 Pyruvate (R00008, EC 4.1.3.17). Catalysed by 4-hydroxy-4-methyl-2-oxoglutarate aldolase: BJD12_11485.
* 4-Hydroxybenzoate <=> 3,4-Dihydroxybenzoate. 4-Hydroxybenzoate + Oxygen + NADPH + H+ <=> 3,4-Dihydroxybenzoate + NADP+ + H2O (R01298, EC 1.14.13.2). Catalysed by p-hydroxybenzoate 3-monooxygenase: BJD12_14510.
* 3-Hydroxypimeloyl-CoA => 3-Oxopimeloyl-CoA. 3-Hydroxypimeloyl-CoA + NAD+ <=> 3-Oxopimeloyl-CoA + NADH + H+ (R05305, EC 1.1.1.35). Catalysed by 3-hydroxyacyl-CoA dehydrogenase / enoyl-CoA hydratase / 3-hydroxybutyryl-CoA epimerase: BJD12_19960; 3-hydroxyacyl-CoA dehydrogenase: BJD12_01495.
* 3-Oxopimeloyl-CoA => Glutaryl-CoA. 3-Oxopimeloyl-CoA + CoA <=> Glutaryl-CoA + Acetyl-CoA (R05586, EC 2.3.1.16). Catalysed by acetyl-CoA acyltransferase: BJD12_01490.
* Glutaryl-CoA => Crotonoyl-CoA. Glutaryl-CoA + Electron-transferring flavoprotein <=> Crotonoyl-CoA + Reduced electron-transferring flavoprotein + CO2 (R02488, EC 1.3.8.6). Catalysed by glutaryl-CoA dehydrogenase: BJD12_20800.
* Crotonoyl-CoA => (S)-3-Hydroxybutanoyl-CoA. (S)-3-Hydroxybutanoyl-CoA <=> Crotonoyl-CoA + H2O (R03026, EC 4.2.1.17). Catalysed by 3-hydroxyacyl-CoA dehydrogenase / enoyl-CoA hydratase / 3-hydroxybutyryl-CoA epimerase: BJD12_19960.
* Acetoacetyl-CoA => Acetyl-CoA. 2 Acetyl-CoA <=> CoA + Acetoacetyl-CoA (R00238, EC 2.3.1.16, 2.3.1.9). Catalysed by acetyl-CoA C-acetyltransferase: BJD12_13635, BJD12_20125; acetyl-CoA acyltransferase: BJD12_01490.
* (1E)-4-Oxobut-1-ene-1,2,4-tricarboxylate => 4-Carboxy-4-hydroxy-2-oxoadipate. 4-Carboxy-4-hydroxy-2-oxoadipate <=> (1E)-4-Oxobut-1-ene-1,2,4-tricarboxylate + H2O (R04478, EC 4.2.1.83). Catalysed by 4-oxalmesaconate hydratase: BJD12_11495.
* 4-Carboxy-4-hydroxy-2-oxoadipate <=> Oxaloacetate + Pyruvate (R00350, EC 4.1.3.17). Catalysed by 4-hydroxy-4-methyl-2-oxoglutarate aldolase: BJD12_11485.
* (1E)-4-Oxobut-1-ene-1,2,4-tricarboxylate <=> (1E,3E)-4-Hydroxybuta-1,3-diene-1,2,4-tricarboxylate (R07839, EC 5.3.2.8). Catalysed by 4-oxalomesaconate tautomerase: BJD12_11490.

Compounds on the reference map, across all species:
Pyruvate; Acetyl-CoA; Oxaloacetate; Acetaldehyde; Catechol; Succinyl-CoA; Phenol; 4-Hydroxybenzoate; Benzoate; 2,3-Dihydroxybenzoate; 3,4-Dihydroxybenzoate; Acetoacetyl-CoA; Benzoyl-CoA; Glutaryl-CoA; Hydroquinone; 3-Hydroxybenzoate; 2-Hydroxy-2,4-pentadienoate; 2,5-Dihydroxybenzoate; 2-Hydroxymuconate semialdehyde; 3-Oxoadipate; Crotonoyl-CoA; Pimeloyl-CoA; (S)-3-Hydroxybutanoyl-CoA; 3-Carboxy-cis,cis-muconate; 2-Carboxy-2,5-dihydro-5-oxofuran-2-acetate; Benzene; Resorcinol; 2-Maleylacetate; 3-Oxoadipyl-CoA; Glutaconyl-1-CoA; cis,cis-Muconate; 2-Hydroxymuconate; 4-Methoxybenzoate; Benzene-1,2,4-triol; 4-Hydroxybenzoyl-CoA; gamma-Oxalocrotonate; 2-Oxo-2,3-dihydrofuran-5-acetate; 4-Hydroxy-2-oxopentanoate; 2-Pyrone-4,6-dicarboxylate; 3-Hydroxy-cis,cis-muconate; cis-1,2-Dihydrobenzene-1,2-diol; 4-Carboxy-4-hydroxy-2-oxoadipate; (1E,3E)-4-Hydroxybuta-1,3-diene-1,2,4-tricarboxylate; (1E)-4-Oxobut-1-ene-1,2,4-tricarboxylate; 3-Carboxy-2-hydroxymuconate semialdehyde; 4-Carboxy-2-hydroxymuconate semialdehyde; 3-Carboxy-2,5-dihydro-5-oxofuran-2-acetate; 2-Hydroxy-2-hydropyrone-4,6-dicarboxylate; Parapyruvate; 4-Methylene-2-oxoglutarate; (1R,6S)-1,6-Dihydroxycyclohexa-2,4-diene-1-carboxylate; Cyclohexa-1,5-diene-1-carbonyl-CoA; 2-Aminobenzenesulfonate; 3-Sulfocatechol; 3-Hydroxypimeloyl-CoA; 3-Oxopimeloyl-CoA; 6-Carboxyhex-2-enoyl-CoA; 6-Hydroxycyclohex-1-ene-1-carbonyl-CoA; Cyclohexa-2,5-diene-1-carbonyl-CoA; Cyclohexa-1,4-diene-1-carbonyl-CoA; Cyclohex-1-ene-1-carbonyl-CoA; 2-Hydroxycyclohexane-1-carbonyl-CoA; 2-Oxocyclohexane-1-carbonyl-CoA; 6-Oxocyclohex-1-ene-1-carbonyl-CoA; Cyclohexane-1-carboxylate; Cyclohexane-1-carbonyl-CoA; 5-Carboxy-2-pentenoyl-CoA; (S)-5-Oxo-2,5-dihydrofuran-2-acetate; 3,4-Didehydroadipyl-CoA; 3,4-Didehydroadipyl-CoA semialdehyde; 2,3-Epoxy-2,3-dihydrobenzoyl-CoA; 2,6-Dihydroxybenzoate

This pathway is Benzoate degradation - Xanthomonas vesicatoria.
KEGG pathway xve00362
Class: Metabolism > Xenobiotics biodegradation and metabolism

Related pathways:
* Glycolysis / Gluconeogenesis; Citrate cycle (TCA cycle); Tyrosine metabolism; Phenylalanine metabolism; Chlorocyclohexane and chlorobenzene degradation; Aminobenzoate degradation; Folate biosynthesis
